Organism: Bifidobacterium mongoliense DSM 21395. Proteins placed by automatic annotation (unreviewed entries).

Other members. Genes: BMON_1044 (A0A087BTF8)

Pathway: L-methionine biosynthesis via salvage pathway (amino-acid biosynthesis) in Bifidobacterium mongoliense DSM 21395.
